Agmatine biosynthesis in Thiothrix eikelboomii

Class: Amine and polyamine biosynthesis. Proteins placed by automatic annotation (unreviewed entries).

Sub-pathway: agmatine from L-arginine
Step 1 of 1: arginine decarboxylase (EC 4.1.1.19). Genes: speA (SAMN02745130_02958, A0A1T4XGB6)
  L-arginine + H(+) = agmatine + CO2 [RHEA:17641]
